L-methionine biosynthesis via salvage pathway in Cognatiluteimonas weifangensis

Class: Amino-acid biosynthesis. Proteins placed by automatic annotation (unreviewed entries).

Sub-pathway: L-methionine from S-methyl-5-thio-alpha-D-ribose 1-phosphate
Step 1 of 6: S-methyl-5-thioribose-1-phosphate isomerase (EC 5.3.1.23). Genes: mtnA (D0Y53_08850, A0A372DKX7)
  5-(methylsulfanyl)-alpha-D-ribose 1-phosphate = 5-(methylsulfanyl)-D-ribulose 1-phosphate [RHEA:19989]
  5-deoxy-alpha-D-ribose 1-phosphate = 5-deoxy-D-ribulose 1-phosphate [RHEA:61296]
Step 2 of 6: methylthioribulose 1-phosphate dehydratase (EC 4.2.1.109). Genes: mtnB (D0Y53_06625, A0A372DMK3)
  5-(methylsulfanyl)-D-ribulose 1-phosphate = 5-methylsulfanyl-2,3-dioxopentyl phosphate + H2O [RHEA:15549]
Step 3 of 6: acireductone synthase (EC 3.1.3.77). Genes: mtnC (D0Y53_06615, A0A372DMW7)
  5-methylsulfanyl-2,3-dioxopentyl phosphate + H2O = 1,2-dihydroxy-5-(methylsulfanyl)pent-1-en-3-one + phosphate [RHEA:21700]
Step 5 of 6: acireductone dioxygenase (Fe(2+)-requiring) (EC 1.13.11.54); acireductone dioxygenase (Ni(2+)-requiring) (EC 1.13.11.53). Genes: mtnD (D0Y53_06620, A0A372DNA1)
  1,2-dihydroxy-5-(methylsulfanyl)pent-1-en-3-one + O2 = 4-methylsulfanyl-2-oxobutanoate + formate + 2 H(+) [RHEA:24504]
  1,2-dihydroxy-5-(methylsulfanyl)pent-1-en-3-one + O2 = 3-(methylsulfanyl)propanoate + CO + formate + 2 H(+) [RHEA:14161]
